# Carbohydrate metabolism > nucleotide sugar biosynthesis > UDP-D-glucuronic acid biosynthesis > myo-inositol oxidation pathway (MIOP) > D-glucuronic acid kinase

Organism: Beta vulgaris
Source: MapMan bin assignment (PLAZA 5.0)

Genes assigned to this bin (1):
- EL10Ac6g14097

Identifier: 3.13.3.2.2
Parent bin: Carbohydrate metabolism > nucleotide sugar biosynthesis > UDP-D-glucuronic acid biosynthesis > myo-inositol oxidation pathway (MIOP)
